# Ribosome - Pseudomonas fortuita
KEGG pathway pfou03010
Organism: Pseudomonas fortuita (Prokaryotes > Bacteria > other Gammaproteobacteria > Pseudomonas)
Derived from the reference map by orthology, which does not show that the pathway is active here.
Class: Genetic Information Processing > Translation

Genes:
  OZ911_00815: 16S ribosomal RNA [K01977]
  OZ911_02370: 16S ribosomal RNA [K01977]
  OZ911_03220: 16S ribosomal RNA [K01977]
  OZ911_09400: 16S ribosomal RNA [K01977]
  OZ911_22390: 16S ribosomal RNA [K01977]
  OZ911_24585: 16S ribosomal RNA [K01977]
  OZ911_00830: 23S ribosomal RNA [K01980]
  OZ911_02375: 23S ribosomal RNA [K01980]
  OZ911_03235: 23S ribosomal RNA [K01980]
  OZ911_09415: 23S ribosomal RNA [K01980]
  OZ911_22375: 23S ribosomal RNA [K01980]
  OZ911_24570: 23S ribosomal RNA [K01980]
  rrf (OZ911_00835): (GenBank) 5S ribosomal RNA [K01985]
  rrf (OZ911_00840): (GenBank) 5S ribosomal RNA [K01985]
  rrf (OZ911_02380): (GenBank) 5S ribosomal RNA [K01985]
  rrf (OZ911_03240): (GenBank) 5S ribosomal RNA [K01985]
  rrf (OZ911_09420): (GenBank) 5S ribosomal RNA [K01985]
  rrf (OZ911_22370): (GenBank) 5S ribosomal RNA [K01985]
  rrf (OZ911_24565): (GenBank) 5S ribosomal RNA [K01985]
  rpsA (OZ911_06445): (GenBank) 30S ribosomal protein S1 [K02945]
  rpsB (OZ911_05590): (GenBank) 30S ribosomal protein S2 [K02967]
  rpsC (OZ911_02520): (GenBank) 30S ribosomal protein S3 [K02982]
  rpsD (OZ911_02610): (GenBank) 30S ribosomal protein S4 [K02986]
  rpsE (OZ911_02575): (GenBank) 30S ribosomal protein S5 [K02988]
  rpsF (OZ911_26060): (GenBank) 30S ribosomal protein S6 [K02990]
  rpsG (OZ911_02470): (GenBank) 30S ribosomal protein S7 [K02992]
  rpsH (OZ911_02560): (GenBank) 30S ribosomal protein S8 [K02994]
  rpsI (OZ911_23795): (GenBank) 30S ribosomal protein S9 [K02996]
  rpsJ (OZ911_02485): (GenBank) 30S ribosomal protein S10 [K02946]
  rpsK (OZ911_02605): (GenBank) 30S ribosomal protein S11 [K02948]
  rpsL (OZ911_02465): (GenBank) 30S ribosomal protein S12 [K02950]
  rpsM (OZ911_02600): (GenBank) 30S ribosomal protein S13 [K02952]
  rpsN (OZ911_02555): (GenBank) 30S ribosomal protein S14 [K02954]
  rpsO (OZ911_24765): (GenBank) 30S ribosomal protein S15 [K02956]
  rpsP (OZ911_05250): (GenBank) 30S ribosomal protein S16 [K02959]
  rpsQ (OZ911_02535): (GenBank) 30S ribosomal protein S17 [K02961]
  rpsR (OZ911_26055): (GenBank) 30S ribosomal protein S18 [K02963]
  rpsS (OZ911_02510): (GenBank) 30S ribosomal protein S19 [K02965]
  rpsT (OZ911_03260): (GenBank) 30S ribosomal protein S20 [K02968]
  rpsU (OZ911_02135): (GenBank) 30S ribosomal protein S21 [K02970]
  rplA (OZ911_02440): (GenBank) 50S ribosomal protein L1 [K02863]
  rplB (OZ911_02505): (GenBank) 50S ribosomal protein L2 [K02886]
  rplC (OZ911_02490): (GenBank) 50S ribosomal protein L3 [K02906]
  rplD (OZ911_02495): (GenBank) 50S ribosomal protein L4 [K02926]
  rplE (OZ911_02550): (GenBank) 50S ribosomal protein L5 [K02931]
  rplF (OZ911_02565): (GenBank) 50S ribosomal protein L6 [K02933]
  rplI (OZ911_26045): (GenBank) 50S ribosomal protein L9 [K02939]
  rplJ (OZ911_02445): (GenBank) 50S ribosomal protein L10 [K02864]
  rplK (OZ911_02435): (GenBank) 50S ribosomal protein L11 [K02867]
  rplL (OZ911_02450): (GenBank) 50S ribosomal protein L7/L12 [K02935]
  rplM (OZ911_23800): (GenBank) 50S ribosomal protein L13 [K02871]
  rplN (OZ911_02540): (GenBank) 50S ribosomal protein L14 [K02874]
  rplO (OZ911_02585): (GenBank) 50S ribosomal protein L15 [K02876]
  rplP (OZ911_02525): (GenBank) 50S ribosomal protein L16 [K02878]
  rplQ (OZ911_02620): (GenBank) 50S ribosomal protein L17 [K02879]
  rplR (OZ911_02570): (GenBank) 50S ribosomal protein L18 [K02881]
  rplS (OZ911_05265): (GenBank) 50S ribosomal protein L19 [K02884]
  rplT (OZ911_18385): (GenBank) 50S ribosomal protein L20 [K02887]
  rplU (OZ911_03590): (GenBank) 50S ribosomal protein L21 [K02888]
  rplV (OZ911_02515): (GenBank) 50S ribosomal protein L22 [K02890]
  rplW (OZ911_02500): (GenBank) 50S ribosomal protein L23 [K02892]
  rplX (OZ911_02545): (GenBank) 50S ribosomal protein L24 [K02895]
  OZ911_03750: 50S ribosomal protein L25/general stress protein Ctc [K02897]
  rpmA (OZ911_03595): (GenBank) 50S ribosomal protein L27 [K02899]
  rpmB (OZ911_28190): (GenBank) 50S ribosomal protein L28 [K02902]
  rpmC (OZ911_02530): (GenBank) 50S ribosomal protein L29 [K02904]
  rpmD (OZ911_02580): (GenBank) 50S ribosomal protein L30 [K02907]
  rpmE (OZ911_27085): (GenBank) 50S ribosomal protein L31 [K02909]
  rpmF (OZ911_07240): (GenBank) 50S ribosomal protein L32 [K02911]
  rpmG (OZ911_28185): (GenBank) 50S ribosomal protein L33 [K02913]
  rpmH (OZ911_28860): (GenBank) 50S ribosomal protein L34 [K02914]
  rpmI (OZ911_18390): (GenBank) 50S ribosomal protein L35 [K02916]
  rpmJ (OZ911_02595): (GenBank) 50S ribosomal protein L36 [K02919]
